Pathway: Efferocytosis - Wallemia ichthyophaga
KEGG pathway wic04148
Organism: Wallemia ichthyophaga (Eukaryotes > Fungi > Basidiomycetes > Wallemiomycetes)
The steps and any description are KEGG's general ones. This genome's genes are matched to them by orthology.
Class: Cellular Processes > Transport and catabolism

[Interactions and regulation (reference wiring, genes placed by orthology)]
- J056_001509 [RAB5C]/J056_003049 [RAB5C] binds J056_004204 [VPS3] group (J056_004204 [VPS3], J056_001657 [VPS8], J056_003119 [VPS11], J056_003587 [VPS16], J056_004408 [VPS18], J056_002591 [VPS33A]).
- J056_000289 [DUSP2S] inhibits J056_002254 [ERK].
- J056_001900 [PQLC2]/J056_003788 [PQLC2] changes state to L-Arginine.
- J056_003119 [VPS11] group (J056_003119 [VPS11], J056_003587 [VPS16], J056_004408 [VPS18], J056_002591 [VPS33A], J056_001125 [VPS39], J056_001502 [VPS41]) binds J056_001809 [RAB7A].

[Genes]
- J056_003046: Sphingoid long chain base kinase 4 [K04718; EC 2.7.1.91]
- J056_003047: Sphingoid long chain base kinase 4 [K04718; EC 2.7.1.91]
- J056_002254: Mitogen-activated protein kinase [K04371; EC 2.7.11.24]
- J056_002786: Mitogen-activated protein kinase HOG1 [K04441; EC 2.7.11.24]
- J056_003708: Mitogen-activated protein kinase HOG1 [K04441; EC 2.7.11.24]
- J056_000289: Dual specificity protein phosphatase 7 [K04459; EC 3.1.3.16, 3.1.3.48]
- J056_002110: Meiotically up-regulated 89 protein [K26935]
- J056_002023: Engulfment and cell motility protein 1 [K12366]
- J056_003322: Rho-related protein rac1B [K04392]
- J056_001509: Ras-related protein Rab-5A [K07889]
- J056_003049: Ras-related protein Rab-5C [K07889]
- J056_004204: Transforming growth factor-beta receptor-associated protein 1-like protein [K20177]
- J056_001657: Vacuolar protein sorting-associated protein 8 [K20178]
- J056_003119: Vacuolar protein sorting-associated protein 11-like protein [K20179]
- J056_003587: putative vacuolar protein sorting-associated protein 16-like protein [K20180]
- J056_004408: Vacuolar protein sorting-associated protein 18-like protein [K20181]
- J056_002591: Vacuolar protein sorting-associated protein 33A [K20182]
- J056_001125: Vam6/Vps39-like protein [K20183]
- J056_001502: Vacuolar protein sorting-associated protein 41-like protein [K20184]
- J056_001809: Ras-related protein Rab-7a [K07897; EC 3.6.5.2]
- J056_001900: hypothetical protein [K23678]
- J056_003788: Vacuolar integral membrane protein [K23678]
- J056_000680: Arginase [K01476; EC 3.5.3.1]
- J056_003984: Ornithine decarboxylase [K01581; EC 4.1.1.17]
- J056_001653: hypothetical protein [K00411; EC 7.1.1.8]
- J056_004799: Sterol esterase 2 [K01052; EC 3.1.1.13]
